Glutathione metabolism - Pseudonocardia petroleophila
KEGG pathway ppel00480
Organism: Pseudonocardia petroleophila (Prokaryotes > Bacteria > Actinomycetota > Pseudonocardia)
Projected from a reference pathway through KEGG orthologs, so not all of it need apply to this organism.
Class: Metabolism > Metabolism of other amino acids

Reactions
  L-Glutamate => gamma-L-Glutamyl-L-cysteine. ATP + L-Glutamate + L-Cysteine <=> ADP + Orthophosphate + gamma-L-Glutamyl-L-cysteine (R00894, EC 6.3.2.2). Catalysed by glutamate---cysteine ligase: egtA (H6H00_23180); glutamate---cysteine ligase / carboxylate-amine ligase: H6H00_15250.
  5-Oxoproline => L-Glutamate. ATP + 5-Oxoproline + 2 H2O <=> ADP + Orthophosphate + L-Glutamate (R00251, EC 3.5.2.9). Catalysed by 5-oxoprolinase (ATP-hydrolysing) subunit A: pxpA (H6H00_29585), pxpA (H6H00_07120).
  Glutathione => Glutathione disulfide. Hydrogen peroxide + 2 Glutathione <=> Glutathione disulfide + 2 H2O (R00274, EC 1.11.1.9). Catalysed by glutathione peroxidase: H6H00_22875.
  Glutathione => Cys-Gly + L-Glutamate. Glutathione + H2O <=> Cys-Gly + L-Glutamate (R00494, EC 3.4.19.13). Catalysed by gamma-glutamyltranspeptidase / glutathione hydrolase: H6H00_07900.
  Cys-Gly => Glycine + L-Cysteine. Cys-Gly + H2O <=> L-Cysteine + Glycine (R00899, EC 3.4.11.1, 3.4.11.2). Catalysed by leucyl aminopeptidase: H6H00_17655; aminopeptidase N: pepN (H6H00_15210).
  Glutathione + L-Amino acid => (5-L-Glutamyl)-L-amino acid + Cys-Gly. Glutathione + L-Amino acid <=> Cys-Gly + (5-L-Glutamyl)-L-amino acid (R01262, EC 2.3.2.2). Catalysed by gamma-glutamyltranspeptidase / glutathione hydrolase: H6H00_07900.
  R-S-Glutathione => R-S-Cysteinylglycine + L-Glutamate. R-S-Glutathione + H2O <=> R-S-Cysteinylglycine + L-Glutamate (R03916, EC 2.3.2.2). Catalysed by gamma-glutamyltranspeptidase / glutathione hydrolase: H6H00_07900.
  R-S-Cysteinylglycine => S-Substituted L-cysteine + Glycine. R-S-Cysteinylglycine + H2O <=> S-Substituted L-cysteine + Glycine (R04951, EC 3.4.11.1, 3.4.11.2). Catalysed by leucyl aminopeptidase: H6H00_17655; aminopeptidase N: pepN.
  Glutathione => Glutathione disulfide. 2 Glutathione + ROOH <=> Glutathione disulfide + H2O + ROH (R12578, EC 1.11.1.27). Catalysed by glutaredoxin/glutathione-dependent peroxiredoxin: H6H00_17930, H6H00_26170.
  NADP+ => NADPH. Isocitrate + NADP+ <=> 2-Oxoglutarate + CO2 + NADPH + H+ (R00267, EC 1.1.1.42). Catalysed by isocitrate dehydrogenase: H6H00_12725.
  NADP+ => NADPH. 6-Phospho-D-gluconate + NADP+ <=> D-Ribulose 5-phosphate + CO2 + NADPH + H+ (R01528, EC 1.1.1.44). Catalysed by 6-phosphogluconate dehydrogenase: gndA (H6H00_00860), gnd (H6H00_08650).
  NADP+ => NADPH. beta-D-Glucose 6-phosphate + NADP+ <=> D-Glucono-1,5-lactone 6-phosphate + NADPH + H+ (R02736, EC 1.1.1.363, 1.1.1.49). Catalysed by glucose-6-phosphate 1-dehydrogenase: zwf (H6H00_04425), zwf (H6H00_17715), H6H00_22925.
  Putrescine => Spermidine. S-Adenosylmethioninamine + Putrescine <=> 5'-Methylthioadenosine + Spermidine (R01920, EC 2.5.1.16). Catalysed by spermidine synthase: H6H00_25630.
  Cadaverine => Aminopropylcadaverine. S-Adenosylmethioninamine + Cadaverine <=> 5'-Methylthioadenosine + Aminopropylcadaverine (R08359, EC 2.5.1.16). Catalysed by spermidine synthase: H6H00_25630.
